A KEGG organism pathway
Organism: Candidatus Electrothrix laxa (Prokaryotes > Bacteria > Thermodesulfobacteriota > Electrothrix)
Projected from a reference pathway through KEGG orthologs, so not all of it need apply to this organism.
Only part of this genome's gene assignments is listed here.

Reaction sequence 1 (genes listed for only part of it):
(1) L-Aspartate => 4-Phospho-L-aspartate. ATP + L-Aspartate <=> ADP + 4-Phospho-L-aspartate (R00480, EC 2.7.2.4). Catalysed by aspartate kinase: KKHLCK_04520.
(2) 4-Phospho-L-aspartate => L-Aspartate 4-semialdehyde. L-Aspartate 4-semialdehyde + Orthophosphate + NADP+ <=> 4-Phospho-L-aspartate + NADPH + H+ (R02291, EC 1.2.1.11). Catalysed by aspartate-semialdehyde dehydrogenase: asd (KKHLCK_04095).
(3) L-Aspartate 4-semialdehyde <=> L-Homoserine. Reaction R01773 or R01775.
(4) L-Homoserine => O-Phospho-L-homoserine. ATP + L-Homoserine <=> ADP + O-Phospho-L-homoserine (R01771, EC 2.7.1.39). Catalysed by homoserine kinase: KKHLCK_16255.
(5) O-Phospho-L-homoserine => L-Threonine. O-Phospho-L-homoserine + H2O <=> L-Threonine + Orthophosphate (R01466, EC 4.2.3.1). Catalysed by threonine synthase: thrC (KKHLCK_09520).

Reaction sequence 2 (genes listed for only part of it):
(1) 3-Phospho-D-glycerate <=> 3-Phosphonooxypyruvate. 3-Phospho-D-glycerate + NAD+ <=> 3-Phosphonooxypyruvate + NADH + H+ (R01513, EC 1.1.1.95). Catalysed by D-3-phosphoglycerate dehydrogenase / 2-oxoglutarate reductase: serA (KKHLCK_01905).
(2) 3-Phosphonooxypyruvate <=> O-Phospho-L-serine. O-Phospho-L-serine + 2-Oxoglutarate <=> 3-Phosphonooxypyruvate + L-Glutamate (R04173, EC 2.6.1.52). Catalysed by phosphoserine aminotransferase: serC (KKHLCK_02360).
(3) O-Phospho-L-serine => L-Serine. Reaction R00582.

Further reactions:
L-Serine => Phosphatidylserine. CDP-diacylglycerol + L-Serine <=> CMP + Phosphatidylserine (R01800, EC 2.7.8.8). Catalysed by CDP-diacylglycerol---serine O-phosphatidyltransferase: pssA (KKHLCK_11115).
L-Serine => L-Tryptophan. L-Serine + Indoleglycerol phosphate <=> L-Tryptophan + D-Glyceraldehyde 3-phosphate + H2O (R02722, EC 4.2.1.20). Catalysed by tryptophan synthase alpha chain: trpA (KKHLCK_03180).
2-Phospho-D-glycerate <=> 3-Phospho-D-glycerate (R01518, EC 5.4.2.12). Catalysed by 2,3-bisphosphoglycerate-independent phosphoglycerate mutase: gpmI (KKHLCK_16370).

The pathway described above: Glycine, serine and threonine metabolism - Candidatus Electrothrix laxa
KEGG pathway elax00260
Class: Metabolism > Amino acid metabolism

Serine is derived from 3-phospho-D-glycerate, an intermediate of glycolysis, and glycine is derived from serine. Threonine is an essential amino acid, which animals cannot synthesize. In bacteria and plants, threonine is derived from aspartate.
